Pathway: DNA replication - Sphingomonas glaciei
KEGG pathway sglc03030
Organism: Sphingomonas glaciei (Prokaryotes > Bacteria > Alphaproteobacteria > Sphingomonas)
Projected from a reference pathway through KEGG orthologs, so not all of it need apply to this organism.
Class: Genetic Information Processing > Replication and repair

Genes
- dnaQ (M1K48_10100): DNA polymerase III subunit epsilon [K02342; EC 2.7.7.7]
- dnaE (M1K48_03105): DNA polymerase III subunit alpha [K02337; EC 2.7.7.7]
- M1K48_02620: DNA polymerase III subunit gamma/tau [K02343; EC 2.7.7.7]
- dnaN (M1K48_09750): DNA polymerase III subunit beta [K02338; EC 2.7.7.7]
- M1K48_05240: replicative DNA helicase [K02314; EC 5.6.2.3]
- dnaG (M1K48_04205): DNA primase [K02316; EC 2.7.7.101]
- ssb (M1K48_09820): single-stranded DNA-binding protein [K03111]
- rnhA (M1K48_14045): ribonuclease HI [K03469; EC 3.1.26.4]
- M1K48_02965: ribonuclease HII [K03470; EC 3.1.26.4]
- polA (M1K48_09935): DNA polymerase I [K02335; EC 2.7.7.7]
- ligA (M1K48_12220): NAD-dependent DNA ligase LigA [K01972; EC 6.5.1.2]
